A KEGG organism pathway
Organism: Tenericutes bacterium MZ-XQ (Prokaryotes > Bacteria > Mycoplasmatota > unclassified Tenericutes)
Derived from the reference map by orthology, which does not show that the pathway is active here.

## Reactions
3-Oxohexanoyl-CoA <=> Butanoyl-CoA + Acetyl-CoA. Acetyl-CoA + Butanoyl-CoA <=> CoA + 3-Oxohexanoyl-CoA (R01177, EC 2.3.1.9). Catalysed by acetyl-CoA C-acetyltransferase: BK011_05245, BK011_09795.
Acetoacetyl-CoA <=> Acetyl-CoA. 2 Acetyl-CoA <=> CoA + Acetoacetyl-CoA (R00238, EC 2.3.1.9). Catalysed by acetyl-CoA C-acetyltransferase: BK011_05245, BK011_09795.
Primary alcohol <=> Aldehyde. Primary alcohol + NAD+ <=> Aldehyde + NADH + H+ (R00623, EC 1.1.1.1). Catalysed by acetaldehyde dehydrogenase / alcohol dehydrogenase: BK011_05395.
Aldehyde <=> Fatty acid. Aldehyde + NAD+ + H2O <=> Fatty acid + NADH + H+ (R00631, EC 1.2.1.3). Catalysed by aldehyde dehydrogenase (NAD+): BK011_10045.

Name of this pathway: Fatty acid degradation - Tenericutes bacterium MZ-XQ
KEGG pathway tbz00071
Class: Metabolism > Lipid metabolism
